Organism: Homo sapiens

Predicted complexes listed under this subunit:
DCN, [this subunit] [hu.MAP3]
DCN, [this subunit], CHSY1 [hu.MAP]

Subunit: KLHL17